Organism: Priestia veravalensis. Proteins placed by automatic annotation (unreviewed entries).

Sub-pathway: 5-aminolevulinate from L-glutamyl-tRNA(Glu)
Step 2 of 2: glutamate-1-semialdehyde 2,1-aminomutase (EC 5.4.3.8). Genes: hemL (AS180_08350, A0A0V8JMM0), hemL (AS180_07290, A0A0V8JND7)
  (S)-4-amino-5-oxopentanoate = 5-aminolevulinate [RHEA:14265]

Sub-pathway: coproporphyrinogen-III from 5-aminolevulinate
Step 1 of 4: porphobilinogen synthase (EC 4.2.1.24). Genes: AS180_07285 (A0A0V8JNK1)
  2 5-aminolevulinate = porphobilinogen + 2 H2O + H(+) [RHEA:24064]
Step 3 of 4: uroporphyrinogen-III synthase (EC 4.2.1.75). Genes: AS180_07280 (A0A0V8JNB3)
  hydroxymethylbilane = uroporphyrinogen III + H2O [RHEA:18965]
Step 4 of 4: uroporphyrinogen decarboxylase (EC 4.1.1.37). Genes: hemE (AS180_05150, A0A0V8JPN7)
  uroporphyrinogen III + 4 H(+) = coproporphyrinogen III + 4 CO2 [RHEA:19865]

Pathway: protoporphyrin-IX biosynthesis (porphyrin-containing compound metabolism) in Priestia veravalensis.
